# Secondary metabolism > phenolics > flavonoid biosynthesis > dihydroflavonols > flavanone 3-hydroxylase

Organism: Lotus japonicus
Source: MapMan bin assignment (PLAZA 5.0)

Genes assigned to this bin (2):
- Lj3g0023841
- Lj4g0003068

Identifier: 9.2.2.5.3
Parent bin: Secondary metabolism > phenolics > flavonoid biosynthesis > dihydroflavonols
